Glutathione metabolism in Pseudomonas graminis

Class: Sulfur metabolism. Proteins placed by automatic annotation (unreviewed entries).

Member: gamma-glutamyltransferase (EC 2.3.2.2); glutathione gamma-glutamate hydrolase (EC 3.4.19.13). Genes: FX982_01301 (A0A6M8M5G2)
  an N-terminal (5-L-glutamyl)-[peptide] + an alpha-amino acid = 5-L-glutamyl amino acid + an N-terminal L-alpha-aminoacyl-[peptide] [RHEA:23904]
  glutathione + H2O = L-cysteinylglycine + L-glutamate [RHEA:28807]
  an S-substituted glutathione + H2O = an S-substituted L-cysteinylglycine + L-glutamate [RHEA:59468]
Member: gamma-glutamyltransferase (EC 2.3.2.2); glutathione gamma-glutamate hydrolase (EC 3.4.19.13). Genes: FX982_04021 (A0A6M8ME54), FX982_02339 (A0A6M8MRN3)
  an N-terminal (5-L-glutamyl)-[peptide] + an alpha-amino acid = 5-L-glutamyl amino acid + an N-terminal L-alpha-aminoacyl-[peptide] [RHEA:23904]
  an S-substituted glutathione + H2O = an S-substituted L-cysteinylglycine + L-glutamate [RHEA:59468]
  glutathione + H2O = L-cysteinylglycine + L-glutamate [RHEA:28807]
